Chromatin organisation > post-translational histone modification > histone deacetylation > HD1 histone deacetylase family > class-I histone deacetylase activities
Davidia involucrata, MapMan bin assignment (PLAZA 5.0)

Identifier: 12.3.2.1.1
Parent bin: Chromatin organisation > post-translational histone modification > histone deacetylation > HD1 histone deacetylase family
Child terms with annotated genes: Chromatin organisation > post-translational histone modification > histone deacetylation > HD1 histone deacetylase family > class-I histone deacetylase activities > HDA9-PWR deacetylation complex (6); Chromatin organisation > post-translational histone modification > histone deacetylation > HD1 histone deacetylase family > class-I histone deacetylase activities > SNL-HDA19 histone deacetylase complex (15); Chromatin organisation > post-translational histone modification > histone deacetylation > HD1 histone deacetylase family > class-I histone deacetylase activities > histone deacetylase (HDA8) (6)

Chromatin organisation > post-translational histone modification > histone deacetylation > HD1 histone deacetylase family > class-I histone deacetylase activities > HDA9-PWR deacetylation complex (6):
- Dinv26878
- Dinv42581
- Dinv11794
- Dinv39256
- Dinv35913
- Dinv31359

Chromatin organisation > post-translational histone modification > histone deacetylation > HD1 histone deacetylase family > class-I histone deacetylase activities > SNL-HDA19 histone deacetylase complex (15):
Dinv05519 Dinv09862 Dinv20609 Dinv24925 Dinv26831 Dinv31135 Dinv32406 Dinv33684 Dinv35005 Dinv36045 Dinv37621 Dinv38548 Dinv38924 Dinv39384 Dinv43738

Chromatin organisation > post-translational histone modification > histone deacetylation > HD1 histone deacetylase family > class-I histone deacetylase activities > histone deacetylase (HDA8) (6):
Dinv05519, Dinv08143, Dinv09862, Dinv20609, Dinv38548, Dinv42581
